mRNA Editing

Organism: Gallus gallus
Source: Reactome R-GGA-75072; GO: mRNA modification (GO:0016556)

Inferred computationally, by protein orthology, from the curated human pathway; names of forms and residue numbers follow that pathway's proteins.

Parent pathway: Metabolism of RNA
Child pathways:
- mRNA Editing: A to I Conversion
- mRNA Editing: C to U Conversion

Evidence (PubMed): 12139607, 11092837

Members (sub-pathways included) (3): A1CF, ADAR, ADARB1